Pathway: Fatty acid degradation - Veillonella dispar
KEGG pathway vdn00071
Organism: Veillonella dispar (Prokaryotes > Bacteria > other Bacillota > Veillonella)
Projected from a reference pathway through KEGG orthologs, so not all of it need apply to this organism.
Class: Metabolism > Lipid metabolism

## Reactions
* 3-Oxohexanoyl-CoA <=> Butanoyl-CoA + Acetyl-CoA. Acetyl-CoA + Butanoyl-CoA <=> CoA + 3-Oxohexanoyl-CoA (R01177, EC 2.3.1.9). Catalysed by acetyl-CoA C-acetyltransferase: paaJ (NCTC11831_01287).
* Acetoacetyl-CoA <=> Acetyl-CoA. 2 Acetyl-CoA <=> CoA + Acetoacetyl-CoA (R00238, EC 2.3.1.9). Catalysed by acetyl-CoA C-acetyltransferase: paaJ.
* Hexadecanoic acid <=> Palmitoyl-CoA. ATP + Hexadecanoic acid + CoA <=> AMP + Palmitoyl-CoA + Diphosphate (R01280, EC 6.2.1.3). Catalysed by long-chain-fatty-acid---CoA ligase: ppsB (NCTC11831_01286).
* Aldehyde <=> Fatty acid. Aldehyde + NAD+ + H2O <=> Fatty acid + NADH + H+ (R00631, EC 1.2.1.3). Catalysed by aldehyde dehydrogenase (NAD+): aldA (NCTC11831_01493).

## Modules complete in this genome
* beta-Oxidation, acyl-CoA synthesis (M00086)
